Pentose phosphate pathway in Sideroxyarcus emersonii MIZ01

Genome GCF_021654335.1 (Betaproteobacteria); 6 of 8 orthologous groups present.

- Zwf, Glucose-6-phosphate dehydrogenase (COG0364; EC 1.1.1.49): L6418_RS08680 (WP_237246531.1, 501 aa)
  D-glucose 6-phosphate + NADP(+) = 6-phospho-D-glucono-1,5-lactone + NADPH + H(+)
- Pgl, 6-phosphogluconolactonase (COG0363; EC 3.1.1.31): L6418_RS08675 (WP_237246530.1, 243 aa)
  6-phospho-D-glucono-1,5-lactone + H2O = 6-phospho-D-gluconate + H(+)
- Rpe, Ribulose-5-phosphate 3-epimerase (COG0036; EC 5.1.3.1): L6418_RS00890 (WP_237247604.1, 228 aa)
  D-ribulose 5-phosphate = D-xylulose 5-phosphate
- RpiA, Ribose 5-phosphate isomerase A (COG0120; EC 5.3.1.6): L6418_RS12255 (WP_237248741.1, 219 aa)
  aldehydo-D-ribose 5-phosphate = D-ribulose 5-phosphate
- TktA, Transketolase (COG0021; EC 2.2.1.1): L6418_RS00070 (WP_237247446.1, 672 aa)
  D-sedoheptulose 7-phosphate + D-glyceraldehyde 3-phosphate = aldehydo-D-ribose 5-phosphate + D-xylulose 5-phosphate
- TalB, Transaldolase (COG0176; EC 2.2.1.2): L6418_RS08665 (WP_237246528.1, 317 aa)
  D-sedoheptulose 7-phosphate + D-glyceraldehyde 3-phosphate = D-erythrose 4-phosphate + beta-D-fructose 6-phosphate
Not found in this genome: Gnd (COG0362), RpiB (COG0698)
